Organism: Brassica oleracea
Source: MapMan bin assignment (PLAZA 5.0)

Genes assigned to this bin (3):
- BolC2t12318H
- BolC3t18897H
- BolC6t39172H

MapMan bin: Cell cycle organisation > cell cycle control > cyclin-dependent regulation > cyclin-dependent protein kinase complex > catalytic component CDKG
Identifier: 13.1.1.2.7
Parent bin: Cell cycle organisation > cell cycle control > cyclin-dependent regulation > cyclin-dependent protein kinase complex
